Organism: Mus musculus (translated from human by orthology)
Evidence: text mining, prediction, high-throughput screens or automatic expansion of pathway diagrams; not curated as such by hand

Text-mined or predicted regulation:
Egfr (Epidermal growth factor receptor) acts on [this gene product] [NetworKIN; PMID 17570479]
Src (Proto-oncogene tyrosine-protein kinase Src) acts on [this gene product] [NetworKIN; PMID 17570479]
Transcription factors without a cited paper, each regulates transcription of [this gene product]: Brf2, Elf5, Mef2a, Stat5b, Zbtb11 [ReMap, DoRothEA confidence D]; Cebpa, E2f4, Ets1, Fos, Foxp1, Gata3, Hnf4a, Prdm14, Runx1, Stat1, Tal1, Tfap2c [PAZAR, DoRothEA confidence D]; Ctcf [ARACNe-GTEx, PAZAR, DoRothEA confidence D]; Gabpa [ENCODE-proximal]
Phosphorylation at Tyr289 by Egfr [KEA; PMID 17570479]; Src [KEA; PMID 17570479]

Target: Trip4
Identifier: Q9QXN3
Protein name: Activating signal cointegrator 1